thioredoxin pathway

Organism: Sphagnum fallax
Source: SfallaxCyc enzyme list, placed on PMN pathways by enzyme name (computationally predicted pathway/genome database)

Reactions in order:
1. an oxidized thioredoxin + NADPH + H+ => a reduced thioredoxin + NADP+ (EC 1.8.1.9; THIOREDOXIN-REDUCT-NADPH-RXN)
   enzyme: thioredoxin reductase, encoded by Sphfalx13G022300, Sphfalx01G006400, Sphfalx06G076900, Sphfalx14G042400, Sphfalx14G042900, Sphfalx01G145500, Sphfalx01G192800, Sphfalx01G192900, Sphfalx01G193000, Sphfalx02G204400, Sphfalx02G204600, Sphfalx03G046900, Sphfalx10G035200, Sphfalx10G064000, Sphfalx04G004300, Sphfalx04G037000, Sphfalx11G003500, Sphfalx11G016100, Sphfalx18G072900, Sphfalx05G005300, Sphfalx05G005400
   follows step 2
2. a reduced thioredoxin + an oxidized electron carrier => an oxidized thioredoxin + a reduced two electron carrier (THIOREDOXIN-RXN)
   no enzyme is linked to this step in the database

Genes (21): Sphfalx13G022300, Sphfalx01G006400, Sphfalx06G076900, Sphfalx14G042400, Sphfalx14G042900, Sphfalx01G145500, Sphfalx01G192800, Sphfalx01G192900, Sphfalx01G193000, Sphfalx02G204400, Sphfalx02G204600, Sphfalx03G046900, Sphfalx10G035200, Sphfalx10G064000, Sphfalx04G004300, Sphfalx04G037000, Sphfalx11G003500, Sphfalx11G016100, Sphfalx18G072900, Sphfalx05G005300, Sphfalx05G005400

Identifier: THIOREDOX-PWY
Pathway class: Reductant Biosynthesis
Evidence in the reference record: experimental

Summary (from the reference record of this pathway):
General background: Thioredoxins are ubiquitous small proteins, i.e. thiol:disulfide oxidoreductases, which contain a reactive disulfide bridge. Therefore reduced thioredoxins have the ability to regulate a vast number of physiological functions by reducing disulfide bridges on target proteins. The so oxidized thiredoxins are then reduced back by thioredoxin reductases; the cyclic process referred to as thioredoxin system [PMID 15012197]. Thioredoxins are found in different cellular components such as cytosol (TRXh), mitochondria and chloroplasts (TRXm, f, x and y). Those thioredoxins are reduced by different electron donor systems; the chloroplastic thioredoxins using ferredoxin and the cytosolic/mitochondrial thioredoxins NADPH as electron source [PMID 15642341]. About the pathway: Two genes (NTRA, NTRB) encoding cytosolic and mitochondrial isoforms of thioredoxin disulfide reductase have been identified and partially characterized in Arabidopsis thaliana [PMID 8308900]. Using knock-out mutants of Arabidopsis the two genes have been shown to both express two splice variants each, encoding for cytosolic and mitochondrial isoforms. The results indicate that NTRA codes mainly for the cytosolic isoform and NTRB represents the major mitochondrial form [PMID 8308900] [PMID 15642341]. Recently a third isoform NTRC has been identified in rice which counterpart in Arabidopsis thaliana appears to be involved in plant protection against oxidative stress [PMID 15292215].
